70346.7 (emmamglass/ProbioticsAndWomensHealth): Tyrosine metabolism
Organism: Acinetobacter variabilis
7 reactions and 13 genes.
The model file names no subsystems; reactions are grouped by the subsystem or pathway that their identifiers have in BiGG, VMH, KEGG or MetaCyc, so a group may be only a fragment of its pathway.
Gene identifiers with a prefix, such as asj:AsACE_CH00720, appear to be sequence matches in KEGG and can belong to other species.

1. Maleylacetoacetate Isomerase, Nucleus (rxn35524_c), EC 5.2.1.2
   4-Maleylacetoacetate <=> Fumarylacetoacetate  (cytosol)
   Genes: asj:AsACE_CH00720

2. 4-Fumarylacetoacetate fumarylhydrola (rxn38106_c), EC 3.7.1.2
   H2O + Fumarylacetoacetate => H+ + Fumarate + Acetoacetate  (cytosol)
   Genes: asj:AsACE_CH00721

3. 3,4-Dihydroxyphenylglycolaldehyde Reductase (rxn38318_c), EC 1.1.1.1
   3,4-Dihydroxymandelaldehyde + NADH + H+ <=> 3,4-Dihydroxyphenylethyleneglycol + NAD  (cytosol)
   Genes: hya:HY04AAS1_1631 or alw:FOB21_02100 or ajo:RZ95_04040 or ajo:RZ95_07805 or scl:sce0475 or std:SPPN_10495

4. 5-Carboxymethyl-2-Hydroxymuconate Delta2,Delta4-2-Oxo,Delta3-Isomerase (rxn03040_c), EC 5.3.3.10
   5-Carboxymethyl-2-hydroxymuconate <=> 5-Carboxy-2-oxohept-3-enedioate  (cytosol)
   Genes: alw:FOB21_06410

5. 3,4-Dihydroxy-L-Phenylalanine:Oxygen 4,5-Oxidoreductase (Recyclizing) (rxn01494_c), EC 1.13.11.-, 1.13.11.29
   L-Dopa + O2 => 4-(L-Alanin-3-yl)-2-hydroxy-cis,cis-muconate 6-semialdehyde + H+  (cytosol)
   Genes: alw:FOB21_14675

6. 3-Fumarylpyruvate Fumarylhydrolase (rxn00801_c), EC 3.7.1.-, 3.7.1.20, 3.7.1.5
   3-Fumarylpyruvate + H2O => Pyruvate + H+ + Fumarate  (cytosol)
   Genes: gsk:KN400_0563

7. rxn01203 (rxn01203_c), EC 4.1.2.-
   Pyruvate + 4-Oxobutanoate <=> 2,4-Dihydroxyhept-2-enedioate  (cytosol)
   Genes: alw:FOB21_16725 or aid:CTZ23_06245

Genes: asj:AsACE_CH00720, hya:HY04AAS1_1631, alw:FOB21_02100, ajo:RZ95_04040, ajo:RZ95_07805, scl:sce0475, std:SPPN_10495, alw:FOB21_06410, alw:FOB21_16725, aid:CTZ23_06245, alw:FOB21_14675, gsk:KN400_0563, asj:AsACE_CH00721